A KEGG organism pathway
Organism: Moniliophthora roreri (Eukaryotes > Fungi > Basidiomycetes > Agaricomycetes)
The steps and any description are KEGG's general ones. This genome's genes are matched to them by orthology.

[Reactions]
  Acetyl phosphate <=> Acetate. ATP + Acetate <=> ADP + Acetyl phosphate (R00315, EC 2.7.2.1). Catalysed by acetate kinase: Moror_12370.
  L-Cysteate => Taurine. L-Cysteate <=> Taurine + CO2 (R01682, EC 4.1.1.15). Catalysed by glutamate decarboxylase: Moror_2316, Moror_5476.
  L-Glutamate => 2-Oxoglutarate. L-Glutamate + NAD+ + H2O <=> 2-Oxoglutarate + Ammonia + NADH + H+ (R00243, EC 1.4.1.2). Catalysed by glutamate dehydrogenase: Moror_12528.
  Taurine => 5-L-Glutamyl-taurine. (5-L-Glutamyl)-peptide + Taurine <=> Peptide + 5-L-Glutamyl-taurine (R01687, EC 2.3.2.2). Catalysed by gamma-glutamyltranspeptidase / glutathione hydrolase: Moror_903; gamma-glutamyltranspeptidase / glutathione hydrolase / leukotriene-C4 hydrolase: Moror_11399, Moror_8233.
  3-Sulfino-L-alanine => Hypotaurine. 3-Sulfino-L-alanine <=> Hypotaurine + CO2 (R02466, EC 4.1.1.15). Catalysed by glutamate decarboxylase: Moror_2316, Moror_5476.

[Compounds on the reference map, across all species]
Pyruvate; Acetyl-CoA; L-Glutamate; 2-Oxoglutarate; Acetate; L-Alanine; Acetaldehyde; Sulfite; L-Cysteine; Acetyl phosphate; Taurine; L-Cysteate; Hypotaurine; Sulfoacetaldehyde; 3-Sulfino-L-alanine; Cysteamine; Taurocyamine; N-Phosphotaurocyamine; Taurocholate; 2-Hydroxyethanesulfonate; 5-L-Glutamyl-taurine; Aminoacetaldehyde; Sulfoacetate; Sulfoacetyl-CoA

Name of this pathway: Taurine and hypotaurine metabolism - Moniliophthora roreri
KEGG pathway mrr00430
Class: Metabolism > Metabolism of other amino acids

[Related pathways]
  Cysteine and methionine metabolism; Cyanoamino acid metabolism; Glutathione metabolism; Pyruvate metabolism; Sulfur metabolism
